L-kynurenine degradation in Hyaloscypha bicolor E

Class: Amino-acid degradation. Proteins placed by automatic annotation (unreviewed entries).

Sub-pathway: L-alanine and anthranilate from L-kynurenine
Step 1 of 1: kynureninase (EC 3.7.1.3). Genes: BNA5 (K444DRAFT_648900, A0A2J6SEL2), BNA5 (K444DRAFT_611070, A0A2J6TFQ3)
  3-hydroxy-L-kynurenine + H2O = 3-hydroxyanthranilate + L-alanine + H(+) [RHEA:25143]
  L-kynurenine + H2O = anthranilate + L-alanine + H(+) [RHEA:16813]
